Heme biosynthesis in Actinomyces naeslundii FDAARGOS 1037

Genome GCF_016127855.1 (Actinomycetota); 10 of 14 orthologous groups present.

- GlnS, Glutamyl-tRNA synthetase (COG0008; EC 6.1.1.17): I6H94_RS11330 (WP_043539330.1, 538 aa)
  tRNA(Glu) + L-glutamate + ATP = L-glutamyl-tRNA(Glu) + AMP + diphosphate
- HemA, Glutamyl-tRNA reductase (COG0373; EC 1.2.1.70): I6H94_RS05580 (WP_003780638.1, 525 aa)
  (S)-4-amino-5-oxopentanoate + tRNA(Glu) + NADP(+) = L-glutamyl-tRNA(Glu) + NADPH + H(+)
- HemL, Glutamate-1-semialdehyde aminotransferase (COG0001; EC 5.4.3.8): I6H94_RS00220 (WP_003780726.1, 456 aa), I6H94_RS05610 (WP_232621549.1, 462 aa)
  (S)-4-amino-5-oxopentanoate = 5-aminolevulinate
- HemB, Delta-aminolevulinic acid dehydratase (porphobilinogen synthase) (COG0113; EC 4.2.1.24): I6H94_RS05605 (WP_003785695.1, 349 aa)
  2 5-aminolevulinate = porphobilinogen + 2 H2O + H(+)
- HemC, Porphobilinogen deaminase (COG0181; EC 2.5.1.61): I6H94_RS05595 (WP_076142637.1, 372 aa)
  4 porphobilinogen + H2O = hydroxymethylbilane + 4 NH4(+)
- HemD, Uroporphyrinogen-III synthase (COG1587; EC 4.2.1.75): I6H94_RS05600 (WP_081393822.1, 291 aa)
  hydroxymethylbilane = uroporphyrinogen III + H2O
- HemN, Coproporphyrinogen III oxidase, SAM-dependent (COG0635; EC 1.3.98.3): I6H94_RS10615 (WP_003783023.1, 424 aa)
  coproporphyrinogen III + 2 S-adenosyl-L-methionine = protoporphyrinogen IX + 2 5'-deoxyadenosine + 2 L-methionine + 2 CO2
- FldA, Protoporphyrinogen IX dehydrogenase (menaquionone) (COG0716; EC 1.3.5.3): I6H94_RS08475 (WP_003780298.1, 169 aa)
  protoporphyrinogen IX + 3 a quinone = protoporphyrin IX + 3 a quinol
- HemY, Protoporphyrinogen IX oxidase (COG1232; EC 1.3.3.4): I6H94_RS05590 (WP_076142636.1, 532 aa)
  protoporphyrinogen IX + 3 O2 = protoporphyrin IX + 3 H2O2
- HemH, Protoheme ferro-lyase (ferrochelatase) (COG0276; EC 4.99.1.1): I6H94_RS05575 (WP_081395420.1, 493 aa), I6H94_RS10595 (WP_076142760.1, 347 aa)
Not found in this genome: HemE (COG0407), HemF (COG0408), HemJ (COG1981), CysG2 (COG1648)
